Organism: Acer truncatum
Source: MapMan bin assignment (PLAZA 5.0)

Genes assigned to this bin (5):
Atru.chr11.638, Atru.chr5.1608, Atru.chr2.860, Atru.chr1.1901, Atru.chr9.2367

MapMan bin: Cytoskeleton organisation > microfilament network > myosin microfilament-based motor protein activities > myosin receptor (MyoB)
Identifier: 20.2.4.3
Parent bin: Cytoskeleton organisation > microfilament network > myosin microfilament-based motor protein activities
